L-proline degradation into L-glutamate in Paraburkholderia dinghuensis

Class: Amino-acid degradation. Proteins placed by automatic annotation (unreviewed entries).

Sub-pathway: L-glutamate from L-proline
Step 1 of 2: proline dehydrogenase (EC 1.5.5.2). Genes: D1Y85_25115 (A0A3N6MA25)
  L-proline + a quinone = (S)-1-pyrroline-5-carboxylate + a quinol + H(+) [RHEA:23784]
Step 2 of 2: L-glutamate gamma-semialdehyde dehydrogenase (EC 1.2.1.88); proline dehydrogenase (EC 1.5.5.2). Genes: D1Y85_12970 (A0A3N6Q1I9)
  L-glutamate 5-semialdehyde + NAD(+) + H2O = L-glutamate + NADH + 2 H(+) [RHEA:30235]
  L-proline + a quinone = (S)-1-pyrroline-5-carboxylate + a quinol + H(+) [RHEA:23784]
